Pathway: Lipoic acid metabolism - Aquimarina rhodophyticola
KEGG pathway arho00785
Organism: Aquimarina rhodophyticola (Prokaryotes > Bacteria > Bacteroidota > Aquimarina)
The steps and any description are KEGG's general ones. This genome's genes are matched to them by orthology.
Only part of this genome's gene assignments is listed here.
Class: Metabolism > Metabolism of cofactors and vitamins

Lipoic acid biosynthesis, plants and bacteria, octanoyl-ACP => dihydrolipoyl-E2/H (module M00881, complete in this genome)
(1) Octanoyl-[acp] => [Lipoyl-carrier protein E2]-N6-octanoyl-L-lysine. Octanoyl-[acp] + Lipoyl-carrier protein E2 <=> [Lipoyl-carrier protein E2]-N6-octanoyl-L-lysine + Acyl-carrier protein (R12427, EC 2.3.1.181). Catalysed by lipoyl(octanoyl) transferase: lipB (ACE939_15570).
(2) [Lipoyl-carrier protein E2]-N6-octanoyl-L-lysine => Enzyme N6-(dihydrolipoyl)lysine. [Lipoyl-carrier protein E2]-N6-octanoyl-L-lysine + [Fe-S] cluster scaffold protein carrying a [4Fe-4S]2+ cluster + 2 S-Adenosyl-L-methionine + 2 Reduced [2Fe-2S] ferredoxin + 8 H+ <=> Enzyme N6-(dihydrolipoyl)lysine + [Fe-S] cluster scaffold protein + 2 Hydrogen sulfide + 4 Fe2+ + 2 L-Methionine + 2 5'-Deoxyadenosine + 2 Oxidized [2Fe-2S] ferredoxin (R12423, EC 2.8.1.8). Catalysed by lipoyl synthase: lipA (ACE939_01115).
(3) From the substrate of step 1: Octanoyl-[acp] => [Glycine cleavage system H]-N6-octanoyl-L-lysine. Octanoyl-[acp] + Glycine cleavage system H <=> [Glycine cleavage system H]-N6-octanoyl-L-lysine + Acyl-carrier protein (R12428, EC 2.3.1.181). Catalysed by lipoyl(octanoyl) transferase: lipB.
(4) [Glycine cleavage system H]-N6-octanoyl-L-lysine => Dihydrolipoylprotein. [Glycine cleavage system H]-N6-octanoyl-L-lysine + [Fe-S] cluster scaffold protein carrying a [4Fe-4S]2+ cluster + 2 S-Adenosyl-L-methionine + 2 Reduced [2Fe-2S] ferredoxin + 8 H+ <=> Dihydrolipoylprotein + [Fe-S] cluster scaffold protein + 2 Hydrogen sulfide + 4 Fe2+ + 2 L-Methionine + 2 5'-Deoxyadenosine + 2 Oxidized [2Fe-2S] ferredoxin (R12424, EC 2.8.1.8). Catalysed by lipoyl synthase: lipA.

Glycine cleavage system (module M00621, partly present)
(1) Glycine + Lipoylprotein => [Protein]-S8-aminomethyldihydrolipoyllysine + CO2. Reaction R03425.
(2) [Protein]-S8-aminomethyldihydrolipoyllysine + Tetrahydrofolate <=> Dihydrolipoylprotein + 5,10-Methylenetetrahydrofolate + Ammonia (R04125, EC 2.1.2.10). Catalysed by glycine cleavage system T protein (aminomethyltransferase): gcvT (ACE939_05250).
(3) Dihydrolipoylprotein <=> Lipoylprotein. Dihydrolipoylprotein + NAD+ <=> Lipoylprotein + NADH + H+ (R03815, EC 1.8.1.4). Catalysed by dihydrolipoyl dehydrogenase: lpdA (ACE939_02710), lpdA (ACE939_05950).
(4) From the substrate of step 2: Glycine + Tetrahydrofolate => Ammonia + 5,10-Methylenetetrahydrofolate. Glycine + Tetrahydrofolate + NAD+ <=> 5,10-Methylenetetrahydrofolate + Ammonia + CO2 + NADH + H+ (R01221, EC 1.4.1.27). Catalysed by dihydrolipoyl dehydrogenase: lpdA; glycine cleavage system T protein (aminomethyltransferase): gcvT; glycine cleavage system H protein: gcvH (ACE939_11325).

Further reactions
- Pyruvate + Thiamin diphosphate => 2-(alpha-Hydroxyethyl)thiamine diphosphate. Pyruvate + Thiamin diphosphate <=> 2-(alpha-Hydroxyethyl)thiamine diphosphate + CO2 (R00014, EC 1.2.4.1). Catalysed by pyruvate dehydrogenase E1 component subunit alpha: pdhA (ACE939_00035).
- 2-(alpha-Hydroxyethyl)thiamine diphosphate + Enzyme N6-(lipoyl)lysine <=> [Dihydrolipoyllysine-residue acetyltransferase] S-acetyldihydrolipoyllysine + Thiamin diphosphate (R03270, EC 1.2.4.1). Catalysed by pyruvate dehydrogenase E1 component subunit alpha: pdhA.
- Enzyme N6-(dihydrolipoyl)lysine <=> Enzyme N6-(lipoyl)lysine. Enzyme N6-(dihydrolipoyl)lysine + NAD+ <=> Enzyme N6-(lipoyl)lysine + NADH + H+ (R07618, EC 1.8.1.4). Catalysed by dihydrolipoyl dehydrogenase: lpdA.
- Links Thiamin diphosphate + 3-Methyl-2-oxobutanoic acid and 2-Methyl-1-hydroxypropyl-ThPP. 3-Methyl-2-oxobutanoic acid + Thiamin diphosphate <=> 2-Methyl-1-hydroxypropyl-ThPP + CO2 (R07599, EC 1.2.4.4). Catalysed by 2-oxoisovalerate dehydrogenase E1 component: ACE939_15490.
- Links 2-Methyl-1-hydroxypropyl-ThPP + Enzyme N6-(lipoyl)lysine and Thiamin diphosphate + [Dihydrolipoyllysine-residue (2-methylpropanoyl)transferase] S-(2-methylpropanoyl)dihydrolipoyllysine. 2-Methyl-1-hydroxypropyl-ThPP + Enzyme N6-(lipoyl)lysine <=> [Dihydrolipoyllysine-residue (2-methylpropanoyl)transferase] S-(2-methylpropanoyl)dihydrolipoyllysine + Thiamin diphosphate (R07600, EC 1.2.4.4). Catalysed by 2-oxoisovalerate dehydrogenase E1 component: ACE939_15490.
- Links Thiamin diphosphate + 4-Methyl-2-oxopentanoate and 3-Methyl-1-hydroxybutyl-ThPP. 4-Methyl-2-oxopentanoate + Thiamin diphosphate <=> 3-Methyl-1-hydroxybutyl-ThPP + CO2 (R07601, EC 1.2.4.4). Catalysed by 2-oxoisovalerate dehydrogenase E1 component: ACE939_15490.
- Links 3-Methyl-1-hydroxybutyl-ThPP + Enzyme N6-(lipoyl)lysine and Thiamin diphosphate + [Dihydrolipoyllysine-residue (2-methylpropanoyl)transferase] S-(3-methylbutanoyl)dihydrolipoyllysine. 3-Methyl-1-hydroxybutyl-ThPP + Enzyme N6-(lipoyl)lysine <=> [Dihydrolipoyllysine-residue (2-methylpropanoyl)transferase] S-(3-methylbutanoyl)dihydrolipoyllysine + Thiamin diphosphate (R07602, EC 1.2.4.4). Catalysed by 2-oxoisovalerate dehydrogenase E1 component: ACE939_15490.
- Links Thiamin diphosphate + (S)-3-Methyl-2-oxopentanoic acid and 2-Methyl-1-hydroxybutyl-ThPP. (S)-3-Methyl-2-oxopentanoic acid + Thiamin diphosphate <=> 2-Methyl-1-hydroxybutyl-ThPP + CO2 (R07603, EC 1.2.4.4). Catalysed by 2-oxoisovalerate dehydrogenase E1 component: ACE939_15490.
- Links 2-Methyl-1-hydroxybutyl-ThPP + Enzyme N6-(lipoyl)lysine and Thiamin diphosphate + [Dihydrolipoyllysine-residue (2-methylpropanoyl)transferase] S-(2-methylbutanoyl)dihydrolipoyllysine. 2-Methyl-1-hydroxybutyl-ThPP + Enzyme N6-(lipoyl)lysine <=> [Dihydrolipoyllysine-residue (2-methylpropanoyl)transferase] S-(2-methylbutanoyl)dihydrolipoyllysine + Thiamin diphosphate (R07604, EC 1.2.4.4). Catalysed by 2-oxoisovalerate dehydrogenase E1 component: ACE939_15490.
- [Dihydrolipoyllysine-residue succinyltransferase] S-glutaryldihydrolipoyllysine => Enzyme N6-(dihydrolipoyl)lysine + Glutaryl-CoA. Glutaryl-CoA + Enzyme N6-(dihydrolipoyl)lysine <=> CoA + [Dihydrolipoyllysine-residue succinyltransferase] S-glutaryldihydrolipoyllysine (R02571, EC 2.3.1.61). Catalysed by 2-oxoglutarate dehydrogenase E2 component (dihydrolipoamide succinyltransferase): ACE939_15475.
- [Dihydrolipoyllysine-residue succinyltransferase] S-succinyldihydrolipoyllysine => Succinyl-CoA + Enzyme N6-(dihydrolipoyl)lysine. Succinyl-CoA + Enzyme N6-(dihydrolipoyl)lysine <=> CoA + [Dihydrolipoyllysine-residue succinyltransferase] S-succinyldihydrolipoyllysine (R02570, EC 2.3.1.61). Catalysed by 2-oxoglutarate dehydrogenase E2 component (dihydrolipoamide succinyltransferase): ACE939_15475.

Modules complete in this genome
- Lipoic acid biosynthesis, plants and bacteria, octanoyl-ACP => dihydrolipoyl-E2/H (M00881)
